FMN biosynthesis in Ferrimicrobium acidiphilum DSM 19497

Class: Cofactor biosynthesis. Proteins placed by automatic annotation (unreviewed entries).

Sub-pathway: FMN from riboflavin (ATP route)
Step 1 of 1: riboflavin kinase (EC 2.7.1.26); FAD synthase (EC 2.7.7.2). Genes: ribF (FEAC_08530, A0A0D8FWS2)
  riboflavin + ATP = FMN + ADP + H(+) [RHEA:14357]
  FMN + ATP + H(+) = FAD + diphosphate [RHEA:17237]
